# Notch signaling pathway - Bemisia tabaci (sweet potato whitefly)
KEGG pathway btab04330
Organism: Bemisia tabaci (sweet potato whitefly) (Eukaryotes > Animals > Insects > other Insecta)
The steps and any description are KEGG's general ones. This genome's genes are matched to them by orthology.
Class: Environmental Information Processing > Signal transduction

Interactions and regulation (reference wiring, genes placed by orthology):
* Key: -> activation, -| inhibition, => induced expression, =| repressed expression, --- binding, -+- dissociation, ..> indirect effect, -/- lost interaction, ... state change.
* 109037881 [FNG] -> 109032481 [NOTCH1] (inhibition)
* 109032481 [NOTCH1] -> dx
* 109032481 [NOTCH1] is linked to Su(H) via Notch intracellular domain
* Su(H) => 109040189 [HES1]; Hey
* Su(H) --- Bx42
* 109039052 [DLL] -> 109032481 [NOTCH1]
* Ser -> 109032481 [NOTCH1] (inhibition)
* Tace -> 109032481 [NOTCH1]
* numb -| 109032481 [NOTCH1]
* the complex of aph-1 + Psn + pen-2 + Nct -> 109032481 [NOTCH1]
* the complex of nej/Gcn5 + 109034370 [MAML] -> Su(H)
* dsh -| 109032481 [NOTCH1]
* spen -| Su(H)
* the complex of 109038557 [HDAC1_2]/109038558 [HDAC1_2] + CtBP -| Su(H)
* 109040189 [HES1] -| Su(H)
* 109038557 [HDAC1_2]/109038558 [HDAC1_2] -| Su(H)
* the complex of 109038557 [HDAC1_2]/109038558 [HDAC1_2] + 109032444 [CIR] -| Su(H)
* 109032426 [ATXN1] -| Su(H)

Genes:
* dsh (109042572): segment polarity protein dishevelled [K02353]
* 109032481: Notch 1 [K02599]
* CtBP (109039129): C-terminal-binding protein isoform X1 [K04496; EC 1.1.1.428]
* nej (109033234): CREB-binding protein isoform X1 [K04498; EC 2.3.1.48]
* Psn (109039247): presenilin 1 [K04505; EC 3.4.23.-]
* 109037881: fringe glycosyltransferase [K05948; EC 2.4.1.222]
* 109039052: delta [K06051]
* Ser (109035405): jagged-1 [K06052]
* Su(H) (109039846): suppressor of hairless protein [K06053]
* 109040189: transcription factor HES-1-like isoform X1 [K06054]
* numb (109043883): protein numb isoform X1 [K06057]
* dx (109036665): protein deltex [K06058; EC 2.3.2.27]
* Tace (109032996): ADAM 17-like protease isoform X1 [K06059; EC 3.4.24.86]
* 109034370: mastermind [K06061]
* Gcn5 (109037851): histone acetyltransferase KAT2A [K06062; EC 2.3.1.48]
* Bx42 (109043669): SNW domain-containing protein 1 [K06063]
* 109032444: CBF1 interacting corepressor [K06066]
* 109038557: histone deacetylase Rpd3 [K06067; EC 3.5.1.98]
* 109038558: histone deacetylase Rpd3-like [K06067; EC 3.5.1.98]
* pen-2 (109039222): presenilin enhancer 2 [K06170]
* Nct (109043012): nicastrin [K06171]
* aph-1 (109043401): gamma-secretase subunit APH-1 [K06172]
* Hey (109040713): hairy/enhancer-of-split related with YRPW motif protein [K09091]
* 109032426: ataxin-1 [K23616]
* spen (109042373): Msx2-interacting protein [K25100]
